MapMan bin: Photosynthesis > photophosphorylation > chlororespiration > NADH dehydrogenase-like (NDH) complex > assembly and maintenance > assembly factor (CRR6)
Species: Triticum aestivum
Database: MapMan bin assignment (PLAZA 5.0)
Identifier: 1.1.8.1.6.5
Parent bin: Photosynthesis > photophosphorylation > chlororespiration > NADH dehydrogenase-like (NDH) complex > assembly and maintenance

Genes assigned to this bin (2):
- LOC123131785 (protein CHLORORESPIRATORY REDUCTION 6, chloroplastic)
- LOC123133405 (protein CHLORORESPIRATORY REDUCTION 6, chloroplastic)
